# Nicotinate and nicotinamide metabolism - Dermochelys coriacea (leatherback sea turtle)
KEGG pathway dcc00760
Organism: Dermochelys coriacea (leatherback sea turtle) (Eukaryotes > Animals > Reptiles > Testudines)
Projected from a reference pathway through KEGG orthologs, so not all of it need apply to this organism.
Class: Metabolism > Metabolism of cofactors and vitamins

NAD biosynthesis, aspartate => quinolinate => NAD (module M00115, partly present)
1) L-Aspartate => Iminoaspartate. L-Aspartate + NAD+ <=> Iminoaspartate + NADH + H+ (R07410, EC 1.4.1.21). Catalysed by aspartate dehydrogenase: ASPDH (119847192). Alternatively: L-Aspartate + NADP+ <=> Iminoaspartate + NADPH + H+ (R07407, EC 1.4.1.21). Catalysed by aspartate dehydrogenase: ASPDH.
2) Iminoaspartate => Quinolinate. Reaction R04292. No gene is listed for this step.
3) Quinolinate => Nicotinate D-ribonucleotide. Nicotinate D-ribonucleotide + Diphosphate + CO2 <=> Quinolinate + 5-Phospho-alpha-D-ribose 1-diphosphate (R03348, EC 2.4.2.19). Catalysed by nicotinate-nucleotide pyrophosphorylase (carboxylating): QPRT (119856762).
4) Nicotinate D-ribonucleotide <=> Deamino-NAD+. ATP + Nicotinate D-ribonucleotide <=> Diphosphate + Deamino-NAD+ (R03005, EC 2.7.7.1, 2.7.7.18). Catalysed by nicotinamide mononucleotide adenylyltransferase: NMNAT1 (119845207), NMNAT2 (119859628), NMNAT3 (119861072).
5) Deamino-NAD+ => NAD+. ATP + Deamino-NAD+ + L-Glutamine + H2O <=> AMP + Diphosphate + NAD+ + L-Glutamate (R00257, EC 6.3.5.1). Catalysed by NAD+ synthase (glutamine-hydrolysing): NADSYN1 (119857196).

Further reactions
  Nicotinate D-ribonucleotide <=> Nicotinate. Nicotinate D-ribonucleotide + Diphosphate + ADP + Orthophosphate <=> Nicotinate + 5-Phospho-alpha-D-ribose 1-diphosphate + ATP + H2O + H+ (R01724, EC 6.3.4.21). Catalysed by nicotinate phosphoribosyltransferase: NAPRT (119852243).
  Nicotinate D-ribonucleotide => Nicotinate D-ribonucleoside. Nicotinate D-ribonucleotide + H2O <=> Nicotinate D-ribonucleoside + Orthophosphate (R03346, EC 3.1.3.5). Catalysed by 5'-nucleotidase: NT5C (119842864), NT5C1A (119845444), 119852645, 119855733, 119858043, NT5C2 (119858541); 5'-nucleotidase: NT5E (119853556).
  Nicotinate D-ribonucleoside <=> Nicotinate. Nicotinate D-ribonucleoside + Orthophosphate <=> Nicotinate + alpha-D-Ribose 1-phosphate + H+ (R02295, EC 2.4.2.1). Catalysed by purine-nucleoside phosphorylase: PNP (119841921).
  Nicotinate D-ribonucleoside => Nicotinate D-ribonucleotide. Nicotinate D-ribonucleotide + ADP <=> Nicotinate D-ribonucleoside + ATP (R03347, EC 2.7.1.173). Catalysed by nicotinamide/nicotinate riboside kinase: NMRK2 (119848516).
  Deamino-NAD+ => Nicotinate D-ribonucleotide. Deamino-NAD+ + H2O <=> AMP + Nicotinate D-ribonucleotide (R03004, EC 3.6.1.22, 3.6.1.9). Catalysed by ectonucleotide pyrophosphatase/phosphodiesterase family member 1/3: ENPP3 (119852814), ENPP1 (119852908); NAD+ diphosphatase: NUDT12 (119855594), NUDT13 (119858737).
  NAD+ => Nicotinamide. NAD+ + H2O <=> Nicotinamide + ADP-ribose (R00102, EC 3.2.2.6). Catalysed by ADP-ribosyl cyclase 1: CD38 (119855171); ADP-ribosyl cyclase 2: BST1 (119855170); NAD(+) hydrolase SARM1: SARM1 (119844767).
  Nicotinamide => 1-Methylnicotinamide. S-Adenosyl-L-methionine + Nicotinamide + H+ <=> S-Adenosyl-L-homocysteine + 1-Methylnicotinamide (R01269, EC 2.1.1.1). Catalysed by nicotinamide N-methyltransferase: 119846658.
  1-Methylnicotinamide => N1-Methyl-4-pyridone-5-carboxamide. 1-Methylnicotinamide + Oxygen + H2O <=> N1-Methyl-4-pyridone-5-carboxamide + Hydrogen peroxide + H+ (R04085, EC 1.2.3.1). Catalysed by aldehyde oxidase: 119863686.
  1-Methylnicotinamide => N1-Methyl-2-pyridone-5-carboxamide. 1-Methylnicotinamide + Oxygen + H2O <=> N1-Methyl-2-pyridone-5-carboxamide + Hydrogen peroxide + H+ (R08408, EC 1.2.3.1). Catalysed by aldehyde oxidase: 119863686.
  NAD+ => Nicotinamide D-ribonucleotide. NAD+ + H2O <=> AMP + Nicotinamide D-ribonucleotide (R00103, EC 3.6.1.22, 3.6.1.9). Catalysed by ectonucleotide pyrophosphatase/phosphodiesterase family member 1/3: ENPP3, ENPP1; NAD+ diphosphatase: NUDT12, NUDT13.
  Nicotinamide D-ribonucleotide <=> NAD+. ATP + Nicotinamide D-ribonucleotide <=> Diphosphate + NAD+ (R00137, EC 2.7.7.1, 2.7.7.18). Catalysed by nicotinamide mononucleotide adenylyltransferase: NMNAT1, NMNAT2, NMNAT3.
  NAD+ => NADP+. ATP + NAD+ <=> ADP + NADP+ (R00104, EC 2.7.1.23). Catalysed by NAD+ kinase: NADK (119845197), NADK2 (119855799).
  NADP+ => Nicotinamide. NADP+ + Nicotinate <=> Nicotinamide + Nicotinic acid adenine dinucleotide phosphate (R00119, EC 2.4.99.20). Catalysed by ADP-ribosyl cyclase 1: CD38; ADP-ribosyl cyclase 2: BST1.
  NAD+ => Nicotinamide. NAD+ + Histone N6-acetyl-L-lysine + H2O <=> Nicotinamide + Histone-L-lysine + O-Acetyl-ADP-ribose + H+ (R10633, EC 2.3.1.286). Catalysed by NAD-dependent protein deacetylase sirtuin 1: SIRT1 (119858886); NAD-dependent protein deacetylase sirtuin 2: SIRT2 (119847295); NAD-dependent protein deacetylase sirtuin 3: SIRT3 (119858071); NAD-dependent protein deacetylase/lipoamidase sirtuin 4: SIRT4 (119843803); NAD-dependent protein deacetylase sirtuin 5: SIRT5 (119851485); NAD-dependent protein deacetylase sirtuin 6: SIRT6 (119848283); NAD-dependent protein deacetylase sirtuin 7: SIRT7 (119842792).
  NAD+ => Nicotinamide. NAD+ + Protein N6-acetyl-L-lysine + H2O <=> Nicotinamide + Protein lysine + O-Acetyl-ADP-ribose + H+ (R10634, EC 2.3.1.286). Catalysed by NAD-dependent protein deacetylase sirtuin 1: SIRT1; NAD-dependent protein deacetylase sirtuin 2: SIRT2; NAD-dependent protein deacetylase sirtuin 3: SIRT3; NAD-dependent protein deacetylase/lipoamidase sirtuin 4: SIRT4; NAD-dependent protein deacetylase sirtuin 5: SIRT5; NAD-dependent protein deacetylase sirtuin 6: SIRT6; NAD-dependent protein deacetylase sirtuin 7: SIRT7.
  NAD+ <=> NADP+. NADPH + NAD+ + H+ <=> NADP+ + NADH + H+ (R13176, EC 7.1.1.1). Catalysed by proton-translocating NAD(P)+ transhydrogenase: NNT (119855987), 119862516.
  Nicotinamide D-ribonucleotide <=> Nicotinamide. Nicotinamide D-ribonucleotide + Diphosphate <=> Nicotinamide + 5-Phospho-alpha-D-ribose 1-diphosphate (R01271, EC 2.4.2.12). Catalysed by nicotinamide phosphoribosyltransferase: NAMPT (119855263).
  Nicotinamide D-ribonucleotide => Nicotinamide-beta-riboside. Nicotinamide D-ribonucleotide + H2O <=> Nicotinamide-beta-riboside + Orthophosphate (R02323, EC 3.1.3.5). Catalysed by 5'-nucleotidase: NT5C, NT5C1A, 119852645, 119855733, 119858043, NT5C2; 5'-nucleotidase: NT5E.
  Nicotinamide-beta-riboside <=> Nicotinamide. Nicotinamide-beta-riboside + Orthophosphate <=> Nicotinamide + alpha-D-Ribose 1-phosphate (R02294, EC 2.4.2.1). Catalysed by purine-nucleoside phosphorylase: PNP.
  Nicotinamide-beta-riboside => Nicotinamide D-ribonucleotide. ATP + Nicotinamide-beta-riboside <=> ADP + Nicotinamide D-ribonucleotide (R02324, EC 2.7.1.22). Catalysed by nicotinamide/nicotinate riboside kinase: NMRK2.

Modules complete in this genome
  NAD biosynthesis, tryptophan => quinolinate => NAD (M00912)
